One subsystem of Gut microbiome atlas model msp_1016, a genome-scale metabolic model of unclassified Oscillospiraceae (metagenomic species pangenome msp_1016): 14 reactions.
The model file names no subsystems; reactions are grouped by the subsystem or pathway that their identifiers have in BiGG, VMH, KEGG or MetaCyc, so a group may be only a fragment of its pathway.

1. 5,6,7,8-Tetrahydrofolate:NAD+ oxidoreductase, EC 1.5.1.3
   NADH + H+ + Dihydrofolate => NAD + Tetrahydrofolate  (cytosol)

2. Formate:tetrahydrofolate ligase (ADP-forming), EC 3.5.4.9, 6.3.4.3
   ATP + Formate + Tetrahydrofolate => ADP + Phosphate + 10-Formyltetrahydrofolate  (cytosol)

3. 5,10-Methenyltetrahydrofolate 5-hydrolase(decyclizing), EC 3.5.4.9, 6.3.4.3
   H2O + 5-10-Methenyltetrahydrofolate <=> H+ + 10-Formyltetrahydrofolate  (cytosol)

4. 10-Formyltetrahydrofolate:L-methionyl-tRNA N-formyltransferase, EC 2.1.2.9
   10-Formyltetrahydrofolate + L-Methionyl-tRNA => H+ + Tetrahydrofolate + N-Formylmethionyl-tRNA  (cytosol)

5. dihydrofolate reductase, EC 1.5.1.3
   2 NADP + Tetrahydrofolate => 2 NADPH + 2 H+ + Folate  (cytosol)

6. 5,6,7,8-Tetrahydrofolate:NAD+ oxidoreductase, EC 1.5.1.3
   2 NAD + Tetrahydrofolate <=> 2 NADH + 2 H+ + Folate  (cytosol)

7. 5,6,7,8-Tetrahydrofolate:NADP+ oxidoreductase, EC 1.5.1.3
   NADPH + H+ + Dihydrofolate => NADP + Tetrahydrofolate  (cytosol)

8. 5,10-methylenetetrahydrofolate:NADP+ oxidoreductase, EC 1.5.1.5
   NADP + 5-10-Methylenetetrahydrofolate <=> NADPH + 5-10-Methenyltetrahydrofolate  (cytosol)

9. S-Aminomethyldihydrolipoylprotein:(6S)-tetrahydrofolate, EC 2.1.2.10
   H2O + 5-10-Methenyltetrahydrofolate <=> H+ + 5-Formyltetrahydrofolate  (cytosol)

10. 5-Formyltetrahydrofolate cyclo-ligase (ADP-forming), EC 6.3.3.2
   ATP + 5-Formyltetrahydrofolate => ADP + Phosphate + 5-10-Methenyltetrahydrofolate  (cytosol)

11. rxn03005, EC 2.1.2.2
   H2O + 5-10-Methenyltetrahydrofolate + GAR => 2 H+ + Tetrahydrofolate + N-Formyl-GAR  (cytosol)

12. Dihydrofolate:NAD+ oxidoreductase, EC 1.5.1.3
   NAD + Dihydrofolate => NADH + H+ + Folate  (cytosol)

13. Dihydrofolate:NADP+ oxidoreductase, EC 1.5.1.3
   NADP + Dihydrofolate => NADPH + H+ + Folate  (cytosol)

14. 5-methyltetrahydrofolate:NAD+ oxidoreductase, EC 1.5.1.20
   NADH + H+ + 5-10-Methylenetetrahydrofolate => NAD + 5-Methyltetrahydrofolate  (cytosol)

Subsystem: One carbon pool by folate